Organism: Massilia yuzhufengensis. Proteins placed by automatic annotation (unreviewed entries).

Sub-pathway: chorismate from D-erythrose 4-phosphate and phosphoenolpyruvate
Step 1 of 7: 3-deoxy-7-phosphoheptulonate synthase (EC 2.5.1.54). Genes: SAMN05216204_103139 (A0A1I1G3J3), SAMN05216204_13730 (A0A1I1V3P6)
  D-erythrose 4-phosphate + phosphoenolpyruvate + H2O = 7-phospho-2-dehydro-3-deoxy-D-arabino-heptonate + phosphate [RHEA:14717]
Step 2 of 7: 3-dehydroquinate synthase (EC 4.2.3.4); shikimate kinase (EC 2.7.1.71). Genes: aroB (SAMN05216204_14322, A0A1I1VY20)
  7-phospho-2-dehydro-3-deoxy-D-arabino-heptonate = 3-dehydroquinate + phosphate [RHEA:21968]
  shikimate + ATP = 3-phosphoshikimate + ADP + H(+) [RHEA:13121]
Step 3 of 7: 3-dehydroquinate dehydratase (EC 4.2.1.10). Genes: aroQ (SAMN05216204_118104, A0A1I1QAU4)
  3-dehydroquinate = 3-dehydroshikimate + H2O [RHEA:21096]
Step 4 of 7: shikimate dehydrogenase (NADP(+)) (EC 1.1.1.25). Genes: aroE (SAMN05216204_13153, A0A1I1U2F9)
  shikimate + NADP(+) = 3-dehydroshikimate + NADPH + H(+) [RHEA:17737]
Step 6 of 7: 3-phosphoshikimate 1-carboxyvinyltransferase (EC 2.5.1.19). Genes: aroA (SAMN05216204_12654, A0A1I1SRE5)
  3-phosphoshikimate + phosphoenolpyruvate = 5-O-(1-carboxyvinyl)-3-phosphoshikimate + phosphate [RHEA:21256]
Step 7 of 7: chorismate synthase (EC 4.2.3.5). Genes: aroC (SAMN05216204_11082, A0A1I1M220)
  5-O-(1-carboxyvinyl)-3-phosphoshikimate = chorismate + phosphate [RHEA:21020]

Pathway: chorismate biosynthesis (metabolic intermediate biosynthesis) in Massilia yuzhufengensis.
